# Chloroalkane and chloroalkene degradation - Frankia casuarinae
KEGG pathway fra00625
Organism: Frankia casuarinae (Prokaryotes > Bacteria > Actinomycetota > Frankia)
Projected from a reference pathway through KEGG orthologs, so not all of it need apply to this organism.
Class: Metabolism > Xenobiotics biodegradation and metabolism

## Reactions
  trans-3-Chloro-2-propene-1-ol => trans-3-Chloroallyl aldehyde. trans-3-Chloro-2-propene-1-ol + NAD+ <=> trans-3-Chloroallyl aldehyde + NADH + H+ (R05233, EC 1.1.1.1). Catalysed by alcohol dehydrogenase, propanol-preferring: Francci3_2945, Francci3_0264.
  cis-3-Chloro-2-propene-1-ol => cis-3-Chloroallyl aldehyde. cis-3-Chloro-2-propene-1-ol + NAD+ <=> cis-3-Chloroallyl aldehyde + NADH + H+ (R05234, EC 1.1.1.1). Catalysed by alcohol dehydrogenase, propanol-preferring: Francci3_2945, Francci3_0264.
  Acetylene => Ethylene. Acetylene + Reduced ferredoxin + 2 H+ + ATP + H2O <=> Ethylene + Oxidized ferredoxin + ADP + Orthophosphate (R05496, EC 1.18.6.1). Catalysed by nitrogenase molybdenum-iron protein alpha chain: Francci3_4487; nitrogenase iron protein NifH: Francci3_4488; nitrogenase molybdenum-iron protein beta chain: Francci3_4486.
